Oxidative phosphorylation - Aromatoleum petrolei
KEGG pathway apet00190
Organism: Aromatoleum petrolei (Prokaryotes > Bacteria > Betaproteobacteria > Aromatoleum)
Derived from the reference map by orthology, which does not show that the pathway is active here.
Class: Metabolism > Energy metabolism

[Reactions]
- Ubiquinone + NADH + H+ => Ubiquinol + NAD+. Ubiquinone + NADH + H+ + 4 H+ <=> Ubiquinol + NAD+ + 4 H+ (R11945, EC 7.1.1.2). Catalysed by NADH-quinone oxidoreductase subunit A: nuoA (ToN1_38050); NADH-quinone oxidoreductase subunit B: nuoB (ToN1_38060); NADH-quinone oxidoreductase subunit C: nuoC (ToN1_38070).

[Modules complete in this genome]
- Fumarate reductase, prokaryotes (M00150)
- Cytochrome c oxidase, cbb3-type (M00156)
- Cytochrome bd ubiquinol oxidase (M00153)
- NADH:quinone oxidoreductase, prokaryotes (M00144)
- Succinate dehydrogenase, prokaryotes (M00149)
- Cytochrome bc1 complex respiratory unit (M00151)
- Cytochrome c oxidase, prokaryotes (M00155)
- F-type ATPase, prokaryotes and chloroplasts (M00157)
